Fatty Acid Metabolism in Pedobacter heparinus DSM 2366
Subsystem of EMBL GEMs Pedobacter heparinus DSM 2366, a genome-scale metabolic model of Pedobacter heparinus DSM 2366. It holds 4 reactions and 1 gene.
The model file names no subsystems; reactions are grouped by the subsystem or pathway that their identifiers have in BiGG, VMH, KEGG or MetaCyc, so a group may be only a fragment of its pathway.

reaction | equation | compartment | EC | gene rule | PMID
PLCD | H2O + Phosphatidyl 1D myo inositol → 1,2-Diacyl-sn-glycerol (dihexadecanoyl, n-C16:0) + H+ + 1D-myo-Inositol 1-phosphate | cytosol | - | WP_012780631.1 | -
PLIPA1E160 | H2O + Phosphatidylethanolamine (dihexadecanoyl, n-C16:0) → 2-Acyl-sn-glycero-3-phosphoethanolamine (n-C16:0) + H+ + Hexadecanoate (n-C16:0) | cytosol | 3.1.1.32 | - | -
PLIPA1E180 | H2O + Phosphatidylethanolamine (dioctadecanoyl, n-C18:0) → 2-Acyl-sn-glycero-3-phosphoethanolamine (n-C18:0) + H+ + Octadecanoate (n-C18:0) | cytosol | 3.1.1.32 | - | -
FAO3: Fatty acid oxidation (octadecanoate) | ATP + 9 CoA + 8 FAD + 8 H2O + 8 NAD+ + Octadecanoate (n-C18:0) → 9 Acetyl-CoA + AMP + 8 FADH2 + 8 H+ + 8 NADH + Diphosphate | cytosol | - | - | -